A KEGG organism pathway
Organism: Bradyrhizobium yuanmingense CB1024 (Prokaryotes > Bacteria > Alphaproteobacteria > Hyphomicrobiales)
Genes are placed on KEGG's reference pathway by orthology. The organism may not use every step.
Only part of this genome's gene assignments is listed here.

Reactions
Acetylene => Ethylene. Acetylene + Reduced ferredoxin + 2 H+ + ATP + H2O <=> Ethylene + Oxidized ferredoxin + ADP + Orthophosphate (R05496, EC 1.18.6.1). Catalysed by nitrogenase molybdenum-iron protein alpha chain: nifD (N2605_28170); nitrogenase iron protein NifH: nifH (N2605_28055).

Name of this pathway: Chloroalkane and chloroalkene degradation - Bradyrhizobium yuanmingense CB1024
KEGG pathway byu00625
Class: Metabolism > Xenobiotics biodegradation and metabolism
